molybdenum cofactor biosynthetic pathway
Chlorocebus sabaeus, Rat Genome Database Pathway Ontology annotations

Molybdenum cofactor is a complex between molybdopterin and an oxide of molybdenum and is required for the activity of several enzymes.

Identifier: PW:0000427
Parent terms: is a metabolic pathway of cofactors, vitamins, nutrients
Evidence codes: ISO sequence orthology

Genes annotated directly (4):
- GPHN (gephyrin): ISO PMID:16784786
- MOCS3 (molybdenum cofactor synthesis 3): ISO PMID:16784786
- MOCS1 (molybdenum cofactor synthesis 1): ISO PMID:16784786
- MOCS2 (molybdenum cofactor synthesis 2): ISO PMID:16784786
